7,8-dihydroneopterin triphosphate biosynthesis in Haloarcula japonica DSM 6131

Class: Cofactor biosynthesis. Proteins placed by automatic annotation (unreviewed entries).

Sub-pathway: 7,8-dihydroneopterin triphosphate from GTP
Step 1 of 1: GTP cyclohydrolase I (EC 3.5.4.16). Genes: C444_19757 (M0L5N7)
  GTP + H2O = 7,8-dihydroneopterin 3'-triphosphate + formate + H(+) [RHEA:17473]
